One subsystem of Path2Models BMID000000140310, a genome-scale metabolic model of Herpetosiphon aurantiacus (strain ATCC 23779 / DSM 785): 9 reactions and 17 genes.
The model assigns no subsystems; reactions are grouped by the KEGG pathway of their KEGG reaction, so a group may be only a fragment of its pathway. Arrows are two-way because the pipeline did not curate directions.

1. D-Ribulose-5-phosphate 3-epimerase, EC 5.1.3.1
   D-xylulose 5-phosphate(2-) ⇌ D-ribulose 5-phosphate(2-)  (intracellular)
   Genes: Haur_2292 or MetaCyc_GHYA_2320_MONOMER

2. ATP:D-ribulose 5-phosphotransferase, EC 2.7.1.16, 2.7.1.47
   H(+) + D-ribulose 5-phosphate(2-) + ADP ⇌ ATP + D-Ribulose  (intracellular)
   Genes: Haur_3662

3. L-Arabinose aldose-ketose-isomerase, EC 5.3.1.4
   L-arabinopyranose ⇌ L-Ribulose  (intracellular)
   Genes: Haur_3664

4. ATP:L-ribulose 5-phosphotransferase, EC 2.7.1.16
   H(+) + ADP + L-ribulose 5-phosphate(2-) ⇌ L-Ribulose + ATP  (intracellular)
   Genes: Haur_3662

5. L-ribulose-5-phosphate 4-epimerase, EC 5.1.3.4
   D-xylulose 5-phosphate(2-) ⇌ L-ribulose 5-phosphate(2-)  (intracellular)
   Genes: Haur_3663 or MetaCyc_GHYA_3702_MONOMER

6. ATP:D-xylulose 5-phosphotransferase, EC 2.7.1.17
   H(+) + D-xylulose 5-phosphate(2-) + ADP ⇌ ATP + D-Xylulose  (intracellular)
   Genes: Haur_1763

7. D-xylose aldose-ketose-isomerase, EC 5.3.1.5
   D-xylose ⇌ D-Xylulose  (intracellular)
   Genes: Haur_1247 or Haur_1762

8. UDP-glucose:NAD+ 6-oxidoreductase, EC 1.1.1.22
   H2O + UDP-D-glucose(2-) + 2 NAD(+) ⇌ 3 H(+) + 2 NADH(2-) + UDP-alpha-D-glucuronate(3-)  (intracellular)
   Genes: Haur_3139 or MetaCyc_GHYA_3171_MONOMER or MetaCyc_GHYA_3869_MONOMER

9. 2,5-dioxopentanoate:NADP+ 5-oxidoreductase, EC 1.2.1.-, 1.2.1.26, 1.2.1.3
   H2O + NADP(+) + 2,5-dioxopentanoate ⇌ 2 H(+) + 2-oxoglutarate + NADPH  (intracellular)
   Genes: Haur_1159 or Haur_2524 or Haur_3788 or Haur_3794 or Haur_3867

Subsystem: Pentose and glucuronate interconversions